EMBL GEMs Bacillus litoralis C44: Transport
Organism: Bacillus litoralis C44
115 reactions and 155 genes.
The model file names no subsystems; reactions are grouped by the subsystem or pathway that their identifiers have in BiGG, VMH, KEGG or MetaCyc, so a group may be only a fragment of its pathway.

- H+ [extracellular space] + 2 Hydroxymethyl phenol [extracellular space] ⇌ H+ [cytosol] + 2 Hydroxymethyl phenol [cytosol]. 2  hydroxymethyl phenol transport inout via proton symport, no gene assigned.
- H+ [extracellular space] + 2-Phosphoglycolate [extracellular space] ⇌ 2-Phosphoglycolate [cytosol] + H+ [cytosol]. 2 Phosphoglycolate transport inout via proton symport, no gene assigned.
- 3'-AMP [extracellular space] + H+ [extracellular space] ⇌ H+ [cytosol] + 3'-AMP [cytosol]. 3  AMP transport inout via proton symport, no gene assigned.
- 3'-cmp [extracellular space] + H+ [extracellular space] ⇌ H+ [cytosol] + 3'-cmp [cytosol]. 3  CMP transport in via proton symport, no gene assigned.
- 3'-GMP [extracellular space] + H+ [extracellular space] ⇌ H+ [cytosol] + 3'-GMP [cytosol]. Guanosine 3  phsophate transport inout via proton symport, no gene assigned.
- 3'-UMP [extracellular space] + H+ [extracellular space] ⇌ H+ [cytosol] + 3'-UMP [cytosol]. 3  UMP transport in via proton symport, no gene assigned.
- L Arabinitol [extracellular space] ⇌ L Arabinitol [cytosol]. L arabinitol transport via passive diffusion, no gene assigned.
- Putrescine [cytosol] + Agmatine [periplasm] ⇌ Agmatine [cytosol] + Putrescine [periplasm]. Agmatine/putrescine antiporter (periplasm), encoded by WP_066325331.1.
- ATP [cytosol] + H2O [cytosol] + L-Arabinose [extracellular space] → ADP [cytosol] + L-Arabinose [cytosol] + H+ [cytosol] + Phosphate [cytosol]. L-arabinose transport via ABC system (EC 3.6.3.17), encoded by WP_066339282.1 or (WP_066323892.1 and WP_066323895.1 and WP_066323897.1).
- L-Arabinose [extracellular space] + H+ [extracellular space] ⇌ L-Arabinose [cytosol] + H+ [cytosol]. L-arabinose transport via proton symport, encoded by WP_066337295.1.
- Phosphoenolpyruvate [cytosol] + Arbutin [extracellular space] → Arbutin 6-phosphate [cytosol] + Pyruvate [cytosol]. Arbutin transport via PEPPyr PTS, encoded by WP_066330904.1 and WP_066330906.1 and WP_066340075.1.
- Beta-Alanine [extracellular space] + H+ [extracellular space] → Beta-Alanine [cytosol] + H+ [cytosol]. Beta Alanine transport in via proton symport, encoded by WP_066325331.1.
- ATP [cytosol] + H2O [cytosol] + Butanesulfonate [extracellular space] → ADP [cytosol] + H+ [cytosol] + Phosphate [cytosol] + Butanesulfonate [cytosol]. Butanesulfonate transport via ABC system, encoded by WP_066339833.1 and WP_066339835.1 and WP_083964810.1.
- ATP [cytosol] + Cadmium [cytosol] + H2O [cytosol] → ADP [cytosol] + H+ [cytosol] + Phosphate [cytosol] + Cadmium [extracellular space]. Cadmium transport out via ABC system (EC 3.6.3.46), encoded by WP_066330948.1.
- ATP [cytosol] + H2O [cytosol] + Choline sulfate [extracellular space] → ADP [cytosol] + H+ [cytosol] + Phosphate [cytosol] + Choline sulfate [cytosol]. Choline sulfate transport in via ABC system, no gene assigned.
- Citrate [extracellular space] + H+ [extracellular space] + Nickel [extracellular space] → Citrate [cytosol] + H+ [cytosol] + Nickel [cytosol]. Citrate transport in via Ni complex, no gene assigned.
- H+ [extracellular space] + Chromate [cytosol] → H+ [cytosol] + Chromate [extracellular space]. Chromate transport out via proton antiport, encoded by WP_066336737.1 or WP_066336746.1.
- ATP [cytosol] + Cu2+ [cytosol] + H2O [cytosol] → ADP [cytosol] + H+ [cytosol] + Phosphate [cytosol] + Cu2+ [extracellular space]. Copper export via ATPase (EC 3.6.3.4), encoded by WP_066339107.1.
- Cytidine [extracellular space] + H+ [extracellular space] → Cytidine [cytosol] + H+ [cytosol]. Cytidine transport in via proton symport, encoded by WP_066338540.1.
- D-Alanine [extracellular space] + H+ [extracellular space] ⇌ D-Alanine [cytosol] + H+ [cytosol]. D-alanine transport via proton symport, encoded by WP_066325331.1 or WP_066327898.1 or WP_066328152.1 or WP_066328206.1.
- H+ [extracellular space] + Dextrin [extracellular space] → H+ [cytosol] + Dextrin [cytosol]. Dextrin transport in via proton symport, no gene assigned.
- ATP [cytosol] + H2O [cytosol] + Cys-Gly [extracellular space] → ADP [cytosol] + Cys-Gly [cytosol] + H+ [cytosol] + Phosphate [cytosol]. Dipeptide transport via ABC system  cgly, encoded by WP_066336334.1 and WP_066336338.1 and WP_066336340.1 and WP_066336344.1.
- H+ [extracellular space] + D-Serine [extracellular space] ⇌ H+ [cytosol] + D-Serine [cytosol]. D-serine transport via proton symport, encoded by WP_066325331.1 or WP_066328206.1.
- ATP [cytosol] + H2O [cytosol] + Ethanesulfonate [extracellular space] → ADP [cytosol] + H+ [cytosol] + Phosphate [cytosol] + Ethanesulfonate [cytosol]. Ethanesulfonate transport via ABC system, encoded by WP_066339833.1 and WP_066339835.1 and WP_083964810.1.
- ATP [cytosol] + H2O [cytosol] + Fe2+ [extracellular space] → ADP [cytosol] + Fe2+ [cytosol] + H+ [cytosol] + Phosphate [cytosol]. Iron (II) transport via ABC system, encoded by WP_066334339.1 or WP_066338729.1.
- ATP [cytosol] + H2O [cytosol] + 2 Citrate [extracellular space] + Fe3+ [extracellular space] → ADP [cytosol] + 2 Citrate [cytosol] + Fe3+ [cytosol] + H+ [cytosol] + Phosphate [cytosol]. Iron  III  dicitrate transport via ABC system, encoded by WP_066329874.1 and WP_066329876.1 and WP_066329879.1.
- Phosphoenolpyruvate [cytosol] + D-Fructose [extracellular space] → D-Fructose 1-phosphate [cytosol] + Pyruvate [cytosol]. D-fructose transport via PEP:Pyr PTS, encoded by WP_066327977.1 or WP_066330651.1 or (WP_066330651.1 and WP_066330904.1 and WP_066330906.1).
- Fumarate [extracellular space] + H+ [extracellular space] ⇌ Fumarate [cytosol] + H+ [cytosol]. Fumarate reversible transport via symport, encoded by WP_066340321.1.
- D-Galactonate [extracellular space] + H+ [extracellular space] ⇌ D-Galactonate [cytosol] + H+ [cytosol]. D-galactonate transport via proton symport, reversible, encoded by WP_066336758.1.
- D-Galacturonate [extracellular space] + H+ [extracellular space] ⇌ D-Galacturonate [cytosol] + H+ [cytosol]. D-galacturonate transport via proton symport, reversible, encoded by WP_066336758.1.
- Phosphoenolpyruvate [cytosol] + D-Glucosamine [extracellular space] → D-Glucosamine 6-phosphate [cytosol] + Pyruvate [cytosol]. D-glucosamine transport via PEP:Pyr PTS, encoded by WP_066324131.1 and WP_066330904.1 and WP_066330906.1.
- ATP [cytosol] + H2O [cytosol] + D-Glucose [extracellular space] → ADP [cytosol] + D-Glucose [cytosol] + H+ [cytosol] + Phosphate [cytosol]. D-glucose transport via ABC system (EC 3.6.3.17), encoded by WP_066325764.1 and WP_066328140.1 and WP_066339657.1.
- H+ [extracellular space] + D Gluconate [extracellular space] → H+ [cytosol] + D Gluconate [cytosol]. D gluconate transport via proton symport, encoded by WP_066338560.1.
- D-Gluconate [extracellular space] + H+ [extracellular space] ⇌ D-Gluconate [cytosol] + H+ [cytosol]. D-gluconate transport via proton symport, reversible, encoded by WP_066338585.1 or WP_066339505.1.
- Phosphoenolpyruvate [cytosol] + D-Glucose [extracellular space] → D-Glucose 6-phosphate [cytosol] + Pyruvate [cytosol]. D-glucose transport via PEP:Pyr PTS, encoded by (WP_066331759.1 and WP_066337417.1) or (WP_066330904.1 and WP_066330906.1 and WP_066330916.1) or (WP_066331759.1 and WP_066337417.1 and WP_083964408.1).
- D-Glucuronate [extracellular space] + H+ [extracellular space] ⇌ D-Glucuronate [cytosol] + H+ [cytosol]. D-glucuronate transport via proton symport, reversible, encoded by WP_066336758.1.
- ATP [cytosol] + H2O [cytosol] + L-Glutamine [extracellular space] → ADP [cytosol] + L-Glutamine [cytosol] + H+ [cytosol] + Phosphate [cytosol]. L-glutamine transport via ABC system (EC 3.6.3.21), encoded by WP_066336557.1 and WP_066336563.1 and WP_066336566.1.
- ATP [cytosol] + H2O [cytosol] + L-Glutamate [extracellular space] → ADP [cytosol] + L-Glutamate [cytosol] + H+ [cytosol] + Phosphate [cytosol]. L-glutamate transport via ABC system (EC 3.6.3.21), encoded by WP_066328057.1 and WP_066328065.1.
- L-Glutamate [extracellular space] + H+ [extracellular space] ⇌ L-Glutamate [cytosol] + H+ [cytosol]. L glutamate transport via proton symport  reversible, encoded by WP_066323988.1 or WP_066329869.1.
- ATP [cytosol] + H2O [cytosol] + Beta-1,3/1,4-glucan (Barley, n=6, Glc beta1->3,4 Glc) [extracellular space] → ADP [cytosol] + H+ [cytosol] + Phosphate [cytosol] + Beta-1,3/1,4-glucan (Barley, n=6, Glc beta1->3,4 Glc) [cytosol]. Glucan transport via ATP transporter, no gene assigned.
- ATP [cytosol] + H2O [cytosol] + Beta-1,3/1,4-glucan (Barley, n=4, Glc beta1->3,4 Glc) [extracellular space] → ADP [cytosol] + H+ [cytosol] + Phosphate [cytosol] + Beta-1,3/1,4-glucan (Barley, n=4, Glc beta1->3,4 Glc) [cytosol]. Glucan transport via ATP transporter, no gene assigned.
- L-Glutamate [extracellular space] + Sodium [extracellular space] → L-Glutamate [cytosol] + Sodium [cytosol]. Na+/glutamate symport, encoded by WP_066323988.1.
- ATP [cytosol] + H2O [cytosol] + Glycine betaine [extracellular space] → ADP [cytosol] + Glycine betaine [cytosol] + H+ [cytosol] + Phosphate [cytosol]. Glycine betaine transport via ABC system, encoded by WP_066340611.1 and WP_066340614.1 and WP_066340617.1.
- Glycine betaine [extracellular space] + H+ [extracellular space] ⇌ Glycine betaine [cytosol] + H+ [cytosol]. Glycine betaine transport via proton symport, reversible, encoded by WP_066325316.1 or WP_066330714.1.
- ATP [cytosol] + H2O [cytosol] + Glycerol 3-phosphate [extracellular space] → ADP [cytosol] + Glycerol 3-phosphate [cytosol] + H+ [cytosol] + Phosphate [cytosol]. Sn-Glycerol 3-phosphate transport via ABC system (EC 3.6.3.20), encoded by (WP_066328141.1 and WP_066328142.1 and WP_066328149.1) or (WP_066329506.1 and WP_066331699.1 and WP_066336992.1 and WP_083964598.1).
- H+ [periplasm] + Hexadecanoate (n-C16:0) [periplasm] → H+ [cytosol] + Hexadecanoate (n-C16:0) [cytosol]. Hexadecanoate transport via proton symport, encoded by WP_066328208.1.
- ATP [cytosol] + H2O [cytosol] + Hexanesulfonate [extracellular space] → ADP [cytosol] + H+ [cytosol] + Phosphate [cytosol] + Hexanesulfonate [cytosol]. Hexanesulfonate transport via ABC system, encoded by WP_066339833.1 and WP_066339835.1 and WP_083964810.1.
- Hg2+ [extracellular space] ⇌ Hg2+ [cytosol]. Mercury transport, encoded by WP_066339110.1.
- H+ [extracellular space] + L-Histidine [extracellular space] ⇌ H+ [cytosol] + L-Histidine [cytosol]. L histidine reversible transport via proton symport, encoded by WP_066325331.1 or WP_066338595.1.
- H+ [extracellular space] + Hydroquinone [extracellular space] ⇌ H+ [cytosol] + Hydroquinone [cytosol]. Hydroquinone transport inout via proton symport, no gene assigned.
- H+ [extracellular space] + L-Isoleucine [extracellular space] ⇌ H+ [cytosol] + L-Isoleucine [cytosol]. L isoleucine reversible transport via proton symport, encoded by WP_066337413.1 or WP_083964517.1.
- H+ [extracellular space] + Myo-Inositol [extracellular space] ⇌ H+ [cytosol] + Myo-Inositol [cytosol]. Inositol transport in via proton symport, encoded by WP_066332383.1 or WP_066340147.1.
- ATP [cytosol] + H2O [cytosol] + Isethionate [extracellular space] → ADP [cytosol] + H+ [cytosol] + Phosphate [cytosol] + Isethionate [cytosol]. Isethionate transport via ABC system, encoded by WP_066339833.1 and WP_066339835.1 and WP_083964810.1.
- Potassium [extracellular space] → Potassium [cytosol]. Potassium transport via uniport (facilitated diffusion), encoded by WP_066330287.1.
- Phosphoenolpyruvate [cytosol] + Lactose [extracellular space] → Pyruvate [cytosol] + Lactose-6-phosphate [cytosol]. Lactose transport via PEP:Pyr PTS, no gene assigned.
- ATP [cytosol] + H2O [cytosol] + Lactose [extracellular space] → ADP [cytosol] + H+ [cytosol] + Lactose [cytosol] + Phosphate [cytosol]. Lactose transport via ABC system (import), encoded by (WP_066324478.1 and WP_066329623.1 and WP_066331503.1) or (WP_066340464.1 and WP_066340466.1 and WP_083964827.1).
- ATP [cytosol] + H2O [cytosol] + L-Cysteate [extracellular space] → ADP [cytosol] + H+ [cytosol] + Phosphate [cytosol] + L-Cysteate [cytosol]. Cysteate transport via ABC system, encoded by WP_066339833.1 and WP_066339835.1 and WP_083964810.1.
- H+ [extracellular space] + L-Leucine [extracellular space] ⇌ H+ [cytosol] + L-Leucine [cytosol]. L leucine reversible transport via proton symport, encoded by WP_066337413.1 or WP_083964517.1.
- ATP [cytosol] + H2O [cytosol] + Laminaribiose [extracellular space] → ADP [cytosol] + H+ [cytosol] + Phosphate [cytosol] + Laminaribiose [cytosol]. Laminoribiose transport via ABC-transporter, no gene assigned.
- L-Lactate [cytosol] + Sodium [cytosol] + 2 H+ [extracellular space] + L-Malate [extracellular space] → 2 H+ [cytosol] + L-Malate [cytosol] + L-Lactate [extracellular space] + Sodium [extracellular space]. Malate HNa lactate antiporter, encoded by WP_066329959.1.
- H+ [extracellular space] + L-Malate [extracellular space] ⇌ H+ [cytosol] + L-Malate [cytosol]. L malate reversible transport via proton symport, encoded by WP_066340321.1.
- L-Malate [extracellular space] + Sodium [extracellular space] → L-Malate [cytosol] + Sodium [cytosol]. Namalate symporter, encoded by WP_066339900.1.
- ATP [cytosol] + H2O [cytosol] + Maltose [extracellular space] → ADP [cytosol] + H+ [cytosol] + Maltose [cytosol] + Phosphate [cytosol]. Maltose transport via ABC system (EC 3.6.3.19), encoded by (WP_066324490.1 and WP_066331468.1 and WP_083964598.1) or (WP_066325764.1 and WP_066328140.1 and WP_066339657.1) or (WP_066331148.1 and WP_066337283.1 and WP_066337285.1) or (WP_066333331.1 and WP_066333335.1 and WP_066333376.1) or (WP_066329506.1 and WP_066331699.1 and WP_066336992.1 and WP_083964598.1).
- ATP [cytosol] + H2O [cytosol] + Maltoheptaose [extracellular space] → ADP [cytosol] + H+ [cytosol] + Maltoheptaose [cytosol] + Phosphate [cytosol]. MALTHPabc, encoded by WP_066325764.1 and WP_066328140.1 and WP_066339657.1.
- Phosphoenolpyruvate [cytosol] + D-Mannose [extracellular space] → D-Mannose 6-phosphate [cytosol] + Pyruvate [cytosol]. D-mannose transport via PEP:Pyr PTS, encoded by WP_066328000.1 and WP_066330904.1 and WP_066330906.1.
- ATP [cytosol] + H2O [cytosol] + Mannotetraose [extracellular space] → ADP [cytosol] + H+ [cytosol] + Phosphate [cytosol] + Mannotetraose [cytosol]. Mannotetraose transport via ABC transporter, no gene assigned.
- ATP [cytosol] + H2O [cytosol] + L-Methionine [extracellular space] → ADP [cytosol] + H+ [cytosol] + L-Methionine [cytosol] + Phosphate [cytosol]. L-methionine transport via ABC system, encoded by WP_066329925.1 and WP_066329927.1 and WP_066329934.1.
- ATP [cytosol] + H2O [cytosol] + L Methionine S oxide [extracellular space] → ADP [cytosol] + H+ [cytosol] + Phosphate [cytosol] + L Methionine S oxide [cytosol]. L methionine S oxide transport via ABC system, encoded by WP_066329925.1 and WP_066329927.1 and WP_066329934.1.
- Magnesium [extracellular space] → Magnesium [cytosol]. Magnesium transport in/out via permease (no H+), encoded by WP_066325254.1 or WP_066330861.1 or WP_066336291.1 or WP_066337236.1.
- ATP [cytosol] + H2O [cytosol] + Mn2+ [extracellular space] → ADP [cytosol] + H+ [cytosol] + Mn2+ [cytosol] + Phosphate [cytosol]. Manganese transport via ABC system (EC 3.6.3.35), encoded by (WP_066334777.1 and WP_066334783.1) or (WP_066326343.1 and WP_066326350.1 and WP_066326353.1 and WP_066326358.1).
- Phosphoenolpyruvate [cytosol] + D-Mannitol [extracellular space] → D-Mannitol 1-phosphate [cytosol] + Pyruvate [cytosol]. Mannitol transport via PEP:Pyr PTS, encoded by WP_066330904.1 and WP_066330906.1 and WP_066335621.1.
- ATP [cytosol] + H2O [cytosol] + Methanesulfonate [extracellular space] → ADP [cytosol] + H+ [cytosol] + Methanesulfonate [cytosol] + Phosphate [cytosol]. Methanesulfonate transport via ABC system, encoded by WP_066339833.1 and WP_066339835.1 and WP_083964810.1.
- Sodium [cytosol] + 2 H+ [extracellular space] → 2 H+ [cytosol] + Sodium [extracellular space]. Sodium proton antiporter (H:NA is 2), encoded by WP_066330336.1.
- H+ [periplasm] + Ammonium [periplasm] → H+ [cytosol] + Ammonium [cytosol]. Ammonia ireversible transport (periplasm), encoded by WP_066330713.1.
- H+ [extracellular space] + Nitrate [extracellular space] → H+ [cytosol] + Nitrate [cytosol]. Nitrate transport in via proton symport, encoded by WP_066338274.1.
- H+ [extracellular space] + L-Phenylalanine [extracellular space] ⇌ H+ [cytosol] + L-Phenylalanine [cytosol]. L phenylalanine reversible transport via proton symport, encoded by WP_066325331.1.
- ATP [cytosol] + H2O [cytosol] + Phosphate [extracellular space] → ADP [cytosol] + H+ [cytosol] + 2 Phosphate [cytosol]. Phosphate transport via ABC system (EC 3.6.3.27), encoded by WP_066334818.1 and WP_066334820.1 and WP_066334826.1 and WP_066334827.1.
- 3 Sodium [extracellular space] + Phosphate [extracellular space] → 3 Sodium [cytosol] + Phosphate [cytosol]. Phosphate transport in/out via three Na+ symporter, encoded by WP_066335487.1.
- H+ [extracellular space] + Riboflavin [extracellular space] → H+ [cytosol] + Riboflavin [cytosol]. Riboflavin transport in via proton symport, encoded by WP_066330022.1.
- ATP [cytosol] + H2O [cytosol] + L-Rhamnose [extracellular space] → ADP [cytosol] + H+ [cytosol] + Phosphate [cytosol] + L-Rhamnose [cytosol]. L-rhamnose transport (ATP-dependent), encoded by WP_066329570.1 and WP_066329571.1 and WP_083964520.1 and WP_083964521.1 and WP_083964529.1.
- Phosphoenolpyruvate [cytosol] + Salicin [extracellular space] → Pyruvate [cytosol] + Salicin 6-phosphate [cytosol]. Salicin transport via PEP:Pyr PTS, encoded by WP_066330904.1 and WP_066330906.1 and WP_066340075.1.
- H+ [extracellular space] + L-Serine [extracellular space] ⇌ H+ [cytosol] + L-Serine [cytosol]. L serine reversible transport via proton symport, encoded by WP_066325331.1.
- H+ [extracellular space] + Sulfate [extracellular space] → H+ [cytosol] + Sulfate [cytosol]. Sulfate transport in via proton symport, encoded by WP_066337033.1 or WP_066337921.1.
- Sulfur [extracellular space] ⇌ Sulfur [cytosol]. Sulfur diffusion, spontaneous (no gene).
- Phosphoenolpyruvate [cytosol] + Sucrose [extracellular space] → Pyruvate [cytosol] + Sucrose 6-phosphate [cytosol]. Sucrose transport via PEP:Pyr PTS, encoded by WP_066324713.1 or (WP_066324713.1 and WP_066330904.1 and WP_066330906.1).
- ATP [cytosol] + H2O [cytosol] + Sulfoacetate [extracellular space] → ADP [cytosol] + H+ [cytosol] + Phosphate [cytosol] + Sulfoacetate [cytosol]. Sulfoacetate transport via ABC system, encoded by WP_066339833.1 and WP_066339835.1 and WP_083964810.1.
- ATP [cytosol] + H2O [cytosol] + Taurine [extracellular space] → ADP [cytosol] + H+ [cytosol] + Phosphate [cytosol] + Taurine [cytosol]. Taurine transport via ABC system (EC 3.6.3.36), encoded by WP_066339833.1 and WP_066339835.1 and WP_083964810.1.
- H+ [extracellular space] + Thymidine [extracellular space] → H+ [cytosol] + Thymidine [cytosol]. Thymidine transport in via proton symport, encoded by WP_066338540.1.
- H+ [extracellular space] + L-Threonine [extracellular space] ⇌ H+ [cytosol] + L-Threonine [cytosol]. L threonine reversible transport via proton symport, encoded by WP_066338298.1.
- ATP [cytosol] + H2O [cytosol] + Trehalose [extracellular space] → ADP [cytosol] + H+ [cytosol] + Phosphate [cytosol] + Trehalose [cytosol]. Trehalose  transport via ABC system, encoded by WP_066325764.1 and WP_066328140.1 and WP_066339657.1.
- Phosphoenolpyruvate [cytosol] + Trehalose [extracellular space] → Pyruvate [cytosol] + Alpha,alpha'-Trehalose 6-phosphate [cytosol]. Trehalose transport via PEP:Pyr PTS (EC 2.7.1.69), encoded by WP_066330904.1 and WP_066330906.1 and WP_066338313.1.
- H+ [extracellular space] + L-Tryptophan [extracellular space] ⇌ H+ [cytosol] + L-Tryptophan [cytosol]. L tryptophan reversible transport via proton symport, encoded by WP_066325331.1 or WP_066336859.1.
- H+ [extracellular space] + L-Tyrosine [extracellular space] ⇌ H+ [cytosol] + L-Tyrosine [cytosol]. L tyrosine reversible transport via proton symport, encoded by WP_066325331.1.
- H+ [extracellular space] + Uracil [extracellular space] → H+ [cytosol] + Uracil [cytosol]. Uracil transport in via proton symport, encoded by WP_066338035.1 or WP_066339373.1.
- H+ [extracellular space] + Urate [extracellular space] ⇌ H+ [cytosol] + Urate [cytosol]. Urate permease, encoded by WP_066332479.1 or WP_066337331.1.
- H+ [extracellular space] + L-Valine [extracellular space] ⇌ H+ [cytosol] + L-Valine [cytosol]. L valine reversible transport via proton symport, encoded by WP_066337413.1 or WP_083964517.1.
- H+ [extracellular space] + Xanthine [extracellular space] → H+ [cytosol] + Xanthine [cytosol]. Xanthine transport in via proton symport, encoded by WP_066332479.1.
- ATP [cytosol] + H2O [cytosol] + Xylotriose [extracellular space] → ADP [cytosol] + H+ [cytosol] + Phosphate [cytosol] + Xylotriose [cytosol]. Xylotriose ABC transport, no gene assigned.
- ATP [cytosol] + H2O [cytosol] + D-Xylose [extracellular space] → ADP [cytosol] + H+ [cytosol] + Phosphate [cytosol] + D-Xylose [cytosol]. D-xylose transport via ABC system, encoded by (WP_066325764.1 and WP_066328140.1 and WP_066339657.1) or (WP_066328768.1 and WP_066337607.1 and WP_066337974.1) or (WP_066331347.1 and WP_066331350.1 and WP_083964537.1).
- ATP [cytosol] + H2O [cytosol] + Xylan (4 backbone units, 1 glcur side chain) [extracellular space] → ADP [cytosol] + H+ [cytosol] + Phosphate [cytosol] + Xylan (4 backbone units, 1 glcur side chain) [cytosol]. Oligo-xylan ABC transport, no gene assigned.
- ATP [cytosol] + H2O [cytosol] + Xylobiose [extracellular space] → ADP [cytosol] + H+ [cytosol] + Phosphate [cytosol] + Xylobiose [cytosol]. Xylobiose ABC transport, no gene assigned.
- H+ [extracellular space] + D-Xylose [extracellular space] → H+ [cytosol] + D-Xylose [cytosol]. D-xylose transport in via proton symport, encoded by WP_066329834.1.
- ATP [cytosol] + H2O [cytosol] + Zinc [extracellular space] → ADP [cytosol] + H+ [cytosol] + Phosphate [cytosol] + Zinc [cytosol]. Zinc transport via ABC system (EC 3.6.3.5), encoded by WP_066334777.1 and WP_066334783.1.
- ATP [cytosol] + H2O [cytosol] + R Acetoin [extracellular space] → ADP [cytosol] + H+ [cytosol] + Phosphate [cytosol] + R Acetoin [cytosol]. Acetoin transport via ABC system, encoded by WP_066326445.1 and WP_066326447.1 and WP_066326449.1 and WP_066326450.1.
- ATP [cytosol] + H2O [cytosol] + R Acetoin [cytosol] → ADP [cytosol] + H+ [cytosol] + Phosphate [cytosol] + R Acetoin [extracellular space]. Acetoin efflux  via ABC system, encoded by WP_066326445.1 and WP_066326447.1 and WP_066326449.1 and WP_066326450.1.
- ATP [cytosol] + Calcium [cytosol] + H2O [cytosol] → ADP [cytosol] + H+ [cytosol] + Phosphate [cytosol] + Calcium [extracellular space]. Calcium efflux  via ABC system (EC 3.6.3, 3.6.3.8), encoded by WP_066337904.1.
- Calcium [cytosol] + H+ [extracellular space] ⇌ H+ [cytosol] + Calcium [extracellular space]. Calcium transport inout via proton antiporter, encoded by WP_066328227.1.
- Calcium [extracellular space] + Citrate [extracellular space] + H+ [extracellular space] → Calcium [cytosol] + Citrate [cytosol] + H+ [cytosol]. Citrate transport in via Ca complex, encoded by WP_066330686.1.
- ATP [cytosol] + H2O [cytosol] + Co2+ [extracellular space] → ADP [cytosol] + Co2+ [cytosol] + H+ [cytosol] + Phosphate [cytosol]. Cobalt transport via ABC system, encoded by WP_066330398.1 and WP_066330399.1 and WP_066330400.1.
- Co2+ [cytosol] ⇌ Co2+ [extracellular space]. Cobalt (Co+2) transport via diffusion (extracellular to cytoplasm), encoded by WP_066337236.1.
- H+ [extracellular space] + Nitrite [extracellular space] ⇌ H+ [cytosol] + Nitrite [cytosol]. Nitrite transport in via proton symport, reversible, encoded by WP_066331414.1.
- Nitrite [cytosol] + H+ [extracellular space] → H+ [cytosol] + Nitrite [extracellular space]. Nitrite transport out via proton antiport, encoded by WP_066327231.1 or WP_066331414.1.
- Nitrite [cytosol] + Nitrate [extracellular space] → Nitrate [cytosol] + Nitrite [extracellular space]. Nitrate transport in via nitrite antiport, encoded by WP_066324204.1.
- ATP [cytosol] + H2O [cytosol] + D-Ribose [extracellular space] → ADP [cytosol] + H+ [cytosol] + Phosphate [cytosol] + D-Ribose [cytosol]. D-ribose transport via ABC system (EC 3.6.3.17), encoded by (WP_066325764.1 and WP_066328140.1 and WP_066339657.1) or (WP_066324402.1 and WP_066324406.1 and WP_066324414.1 and WP_066324416.1) or (WP_066324454.1 and WP_066325081.1 and WP_066329286.1 and WP_066329293.1) or (WP_066324682.1 and WP_066325081.1 and WP_066329286.1 and WP_066337974.1).
- ATP [cytosol] + H2O [cytosol] + D-Ribose [cytosol] → ADP [cytosol] + H+ [cytosol] + Phosphate [cytosol] + D-Ribose [extracellular space]. D ribose transport out via ABC system, encoded by WP_066324454.1 and WP_066325081.1 and WP_066329286.1 and WP_066329293.1.